Organism: Camptotheca acuminata
Source: CacuminataCyc enzyme list, placed on PMN pathways by enzyme name (computationally predicted pathway/genome database)

Reaction steps:
1. (3S)-2,3-epoxy-2,3-dihydrosqualene => β-amyrin (EC 5.4.99.39)
   enzyme: beta-amyrin synthase, encoded by CACGENE08557, CACGENE08558, CACGENE08560, CACGENE14730, CACGENE14734, CACGENE21185, CACGENE21187
2. (3S)-2,3-epoxy-2,3-dihydrosqualene => cycloartenol (EC 5.4.99.8)
   enzyme: cycloartenol synthase, encoded by CACGENE20020, CACGENE20021

Genes (9): CACGENE08557, CACGENE08558, CACGENE08560, CACGENE14730, CACGENE14734, CACGENE21185, CACGENE21187, CACGENE20020, CACGENE20021

This is the pathway avenacin biosynthesis, initial reactions

Identifier: PWY-6115
Pathway class: Triterpenoid Biosynthesis
Linked pathways: cycloartenol -> phytosterol biosynthesis (plants); (3S)-2,3-epoxy-2,3-dihydrosqualene -> epoxysqualene biosynthesis
Evidence in the reference record: computational

Summary (from the reference record of this pathway):
avenacin is a antifungal saponins in which the aglycones are β-amyrin-derived pentacyclic triterpenoids esterified with either N-methylanthranilic acid or benzoic acid, and the sugar unit is a branched trisaccharide. They are found exclusively in Avena oat roots and have been implicated in the resistance of Avena seedlings to the fungal soil pathogen Gaeumannomyces graminis var. tritici, the causal agent of `take-all' disease of wheat and barley. The pentacyclic triterpenoid part of the avenacins, in common with the tetracyclic triterpenoid ring system of the phytosterols and their conjugates, is formed from mevalonic acid by way of isopentenyl diphosphate, farnesyl diphosphate and 2,3-oxidosqualene. The avenacin and phytosterol pathways then diverge with the cyclization of (3S)-2,3-epoxy-2,3-dihydrosqualene to form the β-amyrin needed for avenacin biosynthesis and the cycloartenol needed for phytosterol biosynthesis. The formation of avenacin from β-amyrin requires: (i) extensive oxyfunctionalization of the pentacyclic triterpenoid nucleus of b- amyrin, (ii) esterification of the partly or fully functionalized β-amyrin nucleus with either N-methylanthranilic acid, avenacin A-1 and B-1 or benzoic acid avenacin A-2 and B-2 [PMID 10872206].
